Butanoate metabolism - Parasteatoda tepidariorum (common house spider)
KEGG pathway ptep00650
Organism: Parasteatoda tepidariorum (common house spider) (Eukaryotes > Animals > other Arthropods > Chelicerates)
Genes are placed on KEGG's reference pathway by orthology. The organism may not use every step.
Class: Metabolism > Carbohydrate metabolism

[GABA (gamma-Aminobutyrate) shunt (module M00027, complete in this genome)]
1. L-Glutamate => 4-Aminobutanoate. L-Glutamate <=> 4-Aminobutanoate + CO2 (R00261, EC 4.1.1.15). Catalysed by glutamate decarboxylase: Gad1 (107447908).
2. 4-Aminobutanoate <=> Succinate semialdehyde. 4-Aminobutanoate + 2-Oxoglutarate <=> Succinate semialdehyde + L-Glutamate (R01648, EC 2.6.1.19). Catalysed by 4-aminobutyrate aminotransferase / (S)-3-amino-2-methylpropionate transaminase: Gabat (107451243).
3. Succinate semialdehyde => Succinate. Succinate semialdehyde + NAD+ + H2O <=> Succinate + NADH + H+ (R00713, EC 1.2.1.24). Catalysed by succinate-semialdehyde dehydrogenase: Ssadh (107442269).

[Ketone body biosynthesis, acetyl-CoA => acetoacetate/3-hydroxybutyrate/acetone (module M00088, partly present)]
1. Acetyl-CoA <=> Acetoacetyl-CoA. 2 Acetyl-CoA <=> CoA + Acetoacetyl-CoA (R00238, EC 2.3.1.9). Catalysed by acetyl-CoA C-acetyltransferase: Acat1 (107446529), 107456266.
2. Acetoacetyl-CoA + Acetyl-CoA => (S)-3-Hydroxy-3-methylglutaryl-CoA. (S)-3-Hydroxy-3-methylglutaryl-CoA + CoA <=> Acetyl-CoA + H2O + Acetoacetyl-CoA (R01978, EC 2.3.3.10). Catalysed by hydroxymethylglutaryl-CoA synthase: Hmgs (107441785).
3. (S)-3-Hydroxy-3-methylglutaryl-CoA => Acetoacetate + Acetyl-CoA. Reaction R01360. No gene is listed for this step.
4. Acetoacetate <=> (R)-3-Hydroxybutanoate. (R)-3-Hydroxybutanoate + NAD+ <=> Acetoacetate + NADH + H+ (R01361, EC 1.1.1.30). Catalysed by 3-hydroxybutyrate dehydrogenase: 107437083, 107442277, 107449102, 107450050, 107450639, 107452761.
5. From the product of step 3: Acetoacetate => Acetone. Reaction R01366. No gene is listed for this step.

[Further reactions]
- Acetoacetate <=> Acetoacetyl-CoA. Succinyl-CoA + Acetoacetate <=> Succinate + Acetoacetyl-CoA (R00410, EC 2.8.3.5). Catalysed by 3-oxoacid CoA-transferase: SCOT (107443751).
- Acetoacetate => Acetoacetyl-CoA. ATP + Acetoacetate + CoA <=> AMP + Diphosphate + Acetoacetyl-CoA (R01357, EC 6.2.1.16). Catalysed by acetoacetyl-CoA synthetase: 107439983, 107441105, 107442549, 107442550, 107442733, 107442734, 107444988, 107445592, 107445593, 107445597, 107446337, 107446589, 107450049, 107450069, 107457292, 110282477.
- Butanoyl-CoA => Crotonoyl-CoA. Butanoyl-CoA + FAD <=> FADH2 + Crotonoyl-CoA (R01175, EC 1.3.8.1). Catalysed by butyryl-CoA dehydrogenase: 107437408, 107450516.
- Butanoic acid => Butanoyl-CoA. ATP + Butanoic acid + CoA <=> AMP + Diphosphate + Butanoyl-CoA (R01176, EC 6.2.1.2). Catalysed by medium-chain acyl-CoA synthetase: 107446563, 107451913.
- Crotonoyl-CoA <=> (S)-3-Hydroxybutanoyl-CoA. (S)-3-Hydroxybutanoyl-CoA <=> Crotonoyl-CoA + H2O (R03026, EC 4.2.1.17). Catalysed by enoyl-CoA hydratase: 107457312; enoyl-CoA hydratase / long-chain 3-hydroxyacyl-CoA dehydrogenase: Mtpalpha (107437387), 107437388.
- (S)-3-Hydroxybutanoyl-CoA <=> Acetoacetyl-CoA. (S)-3-Hydroxybutanoyl-CoA + NAD+ <=> Acetoacetyl-CoA + NADH + H+ (R01975, EC 1.1.1.35). Catalysed by 3-hydroxyacyl-CoA dehydrogenase: 107445456.
- 2-Oxoglutarate => 2-Hydroxyglutarate. 2-Hydroxyglutarate + FAD <=> 2-Oxoglutarate + FADH2 (R03534, EC 1.1.99.2). Catalysed by 2-hydroxyglutarate dehydrogenase: L2HGDH (107445392).

[Compounds on the reference map, across all species]
Pyruvate; Acetyl-CoA; L-Glutamate; 2-Oxoglutarate; Succinate; Succinyl-CoA; Fumarate; Methanol; Butanoyl-CoA; Acetoacetate; Acetone; Succinate semialdehyde; Butanoic acid; Acetoacetyl-CoA; 4-Aminobutanoate; (S)-3-Hydroxy-3-methylglutaryl-CoA; (R)-Malate; Diacetyl; (R)-Acetoin; Crotonoyl-CoA; 4-Hydroxybutanoic acid; (R)-3-Hydroxybutanoate; (S)-3-Hydroxybutanoyl-CoA; Maleic acid; Butanal; (S)-Acetoin; Propan-2-ol; Vinylacetyl-CoA; Glutaconyl-1-CoA; Butanoylphosphate; 2-Hydroxyglutarate; (R,R)-Butane-2,3-diol; (S,S)-Butane-2,3-diol; 2-Hydroxyglutaryl-CoA; (R)-3-Hydroxybutanoyl-CoA; (R)-3-((R)-3-Hydroxybutanoyloxy)butanoate; (S)-2-Acetolactate; 1-Butanol; Poly-beta-hydroxybutyrate; 3-Butynoate; 3-Butyn-1-al; 3-Butyn-1-ol; 4-Hydroxybutyryl-CoA; Methyl acetate; meso-2,3-Butanediol; Propane; Butane

[Modules complete in this genome]
- GABA (gamma-Aminobutyrate) shunt (M00027)

[Related pathways]
- Glycolysis / Gluconeogenesis; Citrate cycle (TCA cycle); Alanine, aspartate and glutamate metabolism; Arginine and proline metabolism; Pyruvate metabolism; Vitamin B6 metabolism
